A KEGG organism pathway
Organism: Luteimonas chenhongjianii (Prokaryotes > Bacteria > other Gammaproteobacteria > Luteimonas)
Derived from the reference map by orthology, which does not show that the pathway is active here.
Only part of this genome's gene assignments is listed here.

[Reactions]
* Glutathione => Glutathione disulfide. Hydrogen peroxide + 2 Glutathione <=> Glutathione disulfide + 2 H2O (R00274, EC 1.11.1.9). Catalysed by glutathione peroxidase: CNR27_03210.
* Glutathione => Cys-Gly + L-Glutamate. Glutathione + H2O <=> Cys-Gly + L-Glutamate (R00494, EC 3.4.19.13). Catalysed by gamma-glutamyltranspeptidase / glutathione hydrolase: ggt (CNR27_02175), ggt (CNR27_13235).
* Cys-Gly => Glycine + L-Cysteine. Cys-Gly + H2O <=> L-Cysteine + Glycine (R00899, EC 3.4.11.1). Catalysed by leucyl aminopeptidase: CNR27_10915.
* Glutathione + L-Amino acid => (5-L-Glutamyl)-L-amino acid + Cys-Gly. Glutathione + L-Amino acid <=> Cys-Gly + (5-L-Glutamyl)-L-amino acid (R01262, EC 2.3.2.2). Catalysed by gamma-glutamyltranspeptidase / glutathione hydrolase: ggt.
* R-S-Glutathione => R-S-Cysteinylglycine + L-Glutamate. R-S-Glutathione + H2O <=> R-S-Cysteinylglycine + L-Glutamate (R03916, EC 2.3.2.2). Catalysed by gamma-glutamyltranspeptidase / glutathione hydrolase: ggt.
* R-S-Cysteinylglycine => S-Substituted L-cysteine + Glycine. R-S-Cysteinylglycine + H2O <=> S-Substituted L-cysteine + Glycine (R04951, EC 3.4.11.1). Catalysed by leucyl aminopeptidase: CNR27_10915.
* Glutathione => Glutathione disulfide. 2 Glutathione + ROOH <=> Glutathione disulfide + H2O + ROH (R12578, EC 1.11.1.27). Catalysed by glutaredoxin/glutathione-dependent peroxiredoxin: CNR27_10115.
* NADP+ => NADPH. Isocitrate + NADP+ <=> 2-Oxoglutarate + CO2 + NADPH + H+ (R00267, EC 1.1.1.42). Catalysed by isocitrate dehydrogenase: CNR27_02360.
* NADP+ => NADPH. 6-Phospho-D-gluconate + NADP+ <=> D-Ribulose 5-phosphate + CO2 + NADPH + H+ (R01528, EC 1.1.1.44). Catalysed by 6-phosphogluconate dehydrogenase: gnd (CNR27_08780).
* NADP+ => NADPH. beta-D-Glucose 6-phosphate + NADP+ <=> D-Glucono-1,5-lactone 6-phosphate + NADPH + H+ (R02736, EC 1.1.1.363, 1.1.1.49). Catalysed by glucose-6-phosphate 1-dehydrogenase: zwf (CNR27_10070).

Name of this pathway: Glutathione metabolism - Luteimonas chenhongjianii
KEGG pathway lum00480
Class: Metabolism > Metabolism of other amino acids
